Organism: Bos taurus

Receptors in cell-cell communication lists:
- BDKRB2: listed by ConnectomeDB2025; inferred from the human pair; PMID 10422787, 34518695, 8063797, 9111052, 35132089, 8302267
- GP1BA: listed by ConnectomeDB2025; inferred from the human pair; PMID 9269768
- ITGAM: listed by ConnectomeDB2025; inferred from the human pair; PMID 10845911
- ITGB2 (Integrin beta-2): listed by ConnectomeDB2025; inferred from the human pair; PMID 10845911
- PLAUR (Urokinase plasminogen activator surface receptor): listed by ConnectomeDB2025; inferred from the human pair; PMID 14764580
- RXFP4: listed by ConnectomeDB2025; inferred from the human pair; PMID 14530218

Ligand: KNG1
Protein name: Kininogen-1